Alpha-ribazole biosynthesis in Qiania dongpingensis

Class: Nucleoside biosynthesis. Proteins placed by automatic annotation (unreviewed entries).

Sub-pathway: alpha-ribazole from 5,6-dimethylbenzimidazole
Step 1 of 2: nicotinate-nucleotide--dimethylbenzimidazole phosphoribosyltransferase (EC 2.4.2.21). Genes: cobT (H9Q78_00330, A0A7G9G7X2)
  5,6-dimethylbenzimidazole + nicotinate beta-D-ribonucleotide = alpha-ribazole 5'-phosphate + nicotinate + H(+) [RHEA:11196]
